Organism: Candidatus Promineifilum breve Cfx-K, genome GCF_900066015.1 (Chloroflexota); 3 of 3 orthologous groups of one pathway present.

- ThrB, Homoserine kinase (COG0083; EC 2.7.1.39): CFX0092_RS01145 (WP_095041774.1, 324 aa)
- SrkA, Homoserine kinase (COG2334; EC 2.7.1.39): CFX0092_RS00110 (WP_157912770.1, 333 aa), CFX0092_RS05555 (WP_095042567.1, 359 aa), CFX0092_RS11745 (WP_095043717.1, 316 aa)
- ThrC, Threonine synthase (COG0498; EC 4.2.3.1): CFX0092_RS03910 (WP_095042272.1, 424 aa), CFX0092_RS06610 (WP_197699907.1, 419 aa), CFX0092_RS10265 (WP_095043438.1, 355 aa)

Pathway or system: Threonine biosynthesis.
